KBase model GCF_001021975.1: Valine, leucine and isoleucine degradation
Organism: Chryseobacterium gallinarum
20 reactions and 18 genes.
The model file names no subsystems; reactions are grouped by the subsystem or pathway that their identifiers have in BiGG, VMH, KEGG or MetaCyc, so a group may be only a fragment of its pathway.

reaction | equation | compartment | EC | gene rule | PMID
rxn02933_c0: (2S,3S)-3-hydroxy-2-methylbutanoyl-CoA:NAD+ oxidoreductase | NAD + 2-methyl-3-hydroxy-butyryl-CoA <-> NADH + H+ + 2-Methylacetoacetyl-CoA | cytosol | 1.1.1.178, 1.1.1.35 | OK18_RS18055 and OK18_RS10900 | -
rxn00676_c0: acetyl-CoA:propanoyl-CoA 2-C-acetyltransferase | Acetyl-CoA + Propionyl-CoA <-> CoA + 2-Methylacetoacetyl-CoA | cytosol | 2.3.1.16, 2.3.1.9 | OK18_RS18065 and OK18_RS08965 and OK18_RS10920 | -
rxn01925_c0: 2-methylpropanoyl-CoA:enzyme N6-(dihydrolipoyl)lysine S-(2-methylpropanoyl)transferase | Dihydrolipoamide + Isobutyryl-CoA <-> CoA + S-(2-Methylpropionyl)-dihydrolipoamide | cytosol | 2.3.1.168 | OK18_RS18685 | -
rxn07431_c0: rxn07431 | Lipoamide + 2-Methyl-1-hydroxypropyl-TPP <-> TPP + S-(2-Methylpropionyl)-dihydrolipoamide | cytosol | 1.2.4.4 | OK18_RS14110 and OK18_RS00145 | -
rxn07434_c0: rxn07434 | TPP + H+ + 3MOP -> CO2 + 2-Methyl-1-hydroxybutyl-TPP | cytosol | 1.2.4.4 | OK18_RS14110 and OK18_RS00145 | -
rxn07435_c0: rxn07435 | Lipoamide + 2-Methyl-1-hydroxybutyl-TPP <-> TPP + S-(2-Methylbutanoyl)-dihydrolipoamide-E | cytosol | 1.2.4.4 | OK18_RS14110 and OK18_RS00145 | -
rxn07433_c0: rxn07433 | Lipoamide + 3-Methyl-1-hydroxybutyl-TPP <-> TPP + S-(3-Methylbutanoyl)-dihydrolipoamide-E | cytosol | 1.2.4.4 | OK18_RS14110 and OK18_RS00145 | -
rxn07430_c0: rxn07430 | TPP + H+ + 3-Methyl-2-oxobutanoate -> CO2 + 2-Methyl-1-hydroxypropyl-TPP | cytosol | 1.2.4.4 | OK18_RS14110 and OK18_RS00145 | -
rxn07432_c0: rxn07432 | TPP + H+ + 4MOP -> CO2 + 3-Methyl-1-hydroxybutyl-TPP | cytosol | 1.2.4.4 | OK18_RS14110 and OK18_RS00145 | -
rxn06586_c0: 3-methylbutanoyl-CoA:enzyme N6-(dihydrolipoyl)lysine S-(3-methylbutanoyl)transferase | Dihydrolipoamide + Isovaleryl-CoA <-> CoA + S-(3-Methylbutanoyl)-dihydrolipoamide-E | cytosol | 2.3.1.168 | OK18_RS18685 | -
rxn06335_c0: (S)-2-methylbutanoyl-CoA:enzyme N6-(dihydrolipoyl)lysine S-(2-methylbutanoyl)transferase | Dihydrolipoamide + 2-Methylbutyryl-CoA <-> CoA + S-(2-Methylbutanoyl)-dihydrolipoamide-E | cytosol | 2.3.1.168 | OK18_RS18685 | -
rxn01504_c0: (S)-3-Hydroxy-3-methylglutaryl-CoA hydro-lyase (trans-3-methylglutaconyl-CoA-forming) | HMG-CoA <-> H2O + 3-Methylglutaconyl-CoA | cytosol | 4.2.1.18 | OK18_RS10965 | -
rxn02889_c0: 3-Methylcrotonoyl-CoA:carbon-dioxide ligase (ADP-forming) | ATP + H2CO3 + Dimethylacryloyl-CoA <-> ADP + Phosphate + H+ + 3-Methylglutaconyl-CoA | cytosol | 6.4.1.4 | OK18_RS11100 | -
rxn01575_c0: L-Isoleucine:2-oxoglutarate aminotransferase | 2-Oxoglutarate + L-Isoleucine <-> L-Glutamate + 3MOP | cytosol | 2.6.1.42 | OK18_RS13925 and OK18_RS16550 | -
rxn00903_c0: L-Valine:2-oxoglutarate aminotransferase | 2-Oxoglutarate + L-Valine <-> L-Glutamate + 3-Methyl-2-oxobutanoate | cytosol | 2.6.1.42, 2.6.1.6 | OK18_RS13925 and OK18_RS16550 | -
rxn00806_c0: L-Leucine:2-oxoglutarate aminotransferase | 2-Oxoglutarate + L-Leucine <-> L-Glutamate + 4MOP | cytosol | 2.6.1.42, 2.6.1.6, 2.6.1.67 | OK18_RS13925 and OK18_RS16550 | -
rxn02949_c0: (S)-3-Hydroxyisobutyryl-CoA hydro-lyase | H2O + Methacrylyl-CoA <-> (S)-3-Hydroxyisobutyryl-CoA | cytosol | 4.2.1.17 | OK18_RS10895 and OK18_RS06375 | -
rxn02934_c0: (2S,3S)-3-Hydroxy-2-methylbutanoyl-CoA hydro-liase | 2-methyl-3-hydroxy-butyryl-CoA <-> H2O + Tiglyl-CoA | cytosol | 4.2.1.17 | (OK18_RS10895 and OK18_RS06375) or OK18_RS18055 | -
rxn01996_c0: Methylmalonyl-CoA epimerase | L-methylmalonyl-CoA <-> D-methylmalonyl-CoA | cytosol | 5.1.99.1 | OK18_RS11550 | -
rxn00602_c0: (R)-Methylmalonyl-CoA CoA-carbonylmutase | L-methylmalonyl-CoA <-> Succinyl-CoA | cytosol | 5.4.99.2 | OK18_RS06740 and OK18_RS18590 and OK18_RS05710 | -

Genes: OK18_RS14110, OK18_RS00145, OK18_RS18055, OK18_RS10900, OK18_RS18685, OK18_RS10965, OK18_RS13925, OK18_RS16550, OK18_RS10895, OK18_RS06375, OK18_RS11550, OK18_RS06740, OK18_RS18590, OK18_RS05710, OK18_RS11100, OK18_RS18065, OK18_RS08965, OK18_RS10920